Protein biosynthesis > ribosome biogenesis > large ribosomal subunit (LSU) > LSU processome > pre-60S ribosomal subunit nuclear assembly > PES-BOP1-WDR12 (PeBoW) complex > component BOP1
Cucumis sativus, MapMan bin assignment (MapMan store resource 536)

Identifier: 17.1.2.2.1.10.2
Parent bin: Protein biosynthesis > ribosome biogenesis > large ribosomal subunit (LSU) > LSU processome > pre-60S ribosomal subunit nuclear assembly > PES-BOP1-WDR12 (PeBoW) complex

Genes assigned to this bin (1):
- csav3_5g039580
